Organism: Chondrus crispus
Source: MapMan bin assignment (Mercator4 X4, Ensembl Plants 39)

Genes assigned to this bin (1):
- CHC_T00000791001 (hypothetical protein)

MapMan bin: Protein modification > N-linked glycosylation > dolichol-phosphate-linked oligosaccharide precursor assembly > ALG11 alpha-1,2-mannosyltransferase
Identifier: 18.1.4.5
Parent bin: Protein modification > N-linked glycosylation > dolichol-phosphate-linked oligosaccharide precursor assembly
